Protein biosynthesis > ribosome biogenesis > large ribosomal subunit (LSU) > LSU processome > 60S ribosomal subunit cytoplasmic maturation > maturation factor (OLI2)
Chlamydomonas reinhardtii, MapMan bin assignment (PLAZA 5.0)

Identifier: 17.1.2.2.3.6
Parent bin: Protein biosynthesis > ribosome biogenesis > large ribosomal subunit (LSU) > LSU processome > 60S ribosomal subunit cytoplasmic maturation

Genes assigned to this bin (1):
- CHLRE_06g273413v5 (uncharacterized protein)
